Fatty acid biosynthesis in Halanaerobium kushneri

Class: Lipid metabolism. Proteins placed by automatic annotation (unreviewed entries).

Member: beta-ketoacyl-[acyl-carrier-protein] synthase III (EC 2.3.1.180); branched-chain beta-ketoacyl-[acyl-carrier-protein] synthase (EC 2.3.1.300). Genes: fabH (SAMN05421834_11414, A0A1N6YC90)
  malonyl-[ACP] + acetyl-CoA + H(+) = 3-oxobutanoyl-[ACP] + CO2 + CoA [RHEA:12080]
  2-methylpropanoyl-CoA + malonyl-[ACP] + H(+) = 4-methyl-3-oxopentanoyl-[ACP] + CO2 + CoA [RHEA:42268]
  3-methylbutanoyl-CoA + malonyl-[ACP] + H(+) = 5-methyl-3-oxohexanoyl-[ACP] + CO2 + CoA [RHEA:42272]
  (2S)-2-methylbutanoyl-CoA + malonyl-[ACP] + H(+) = (4S)-4-methyl-3-oxohexanoyl-[ACP] + CO2 + CoA [RHEA:42276]
Member: 3-oxoacyl-[acyl-carrier-protein] reductase (EC 1.1.1.100). Genes: SAMN05421834_13514 (A0A1N7BUD0)
  a (3R)-hydroxyacyl-[ACP] + NADP(+) = a 3-oxoacyl-[ACP] + NADPH + H(+) [RHEA:17397]
Member: beta-ketoacyl-[acyl-carrier-protein] synthase I (EC 2.3.1.41); beta-ketoacyl-[acyl-carrier-protein] synthase II (EC 2.3.1.179). Genes: SAMN05421834_11412 (A0A1N6YC84)
  a fatty acyl-[ACP] + malonyl-[ACP] + H(+) = a 3-oxoacyl-[ACP] + holo-[ACP] + CO2 [RHEA:22836]
  (9Z)-hexadecenoyl-[ACP] + malonyl-[ACP] + H(+) = 3-oxo-(11Z)-octadecenoyl-[ACP] + holo-[ACP] + CO2 [RHEA:55040]
Other members. Genes: acpP (SAMN05421834_13515, A0A1N7BUJ2)
